Dimethylallyl diphosphate biosynthesis in Sphingomonas montanisoli

Class: Isoprenoid biosynthesis. Proteins placed by automatic annotation (unreviewed entries).

Sub-pathway: dimethylallyl diphosphate from (2E)-4-hydroxy-3-methylbutenyl diphosphate
Step 1 of 1: 4-hydroxy-3-methylbut-2-enyl diphosphate reductase (EC 1.17.7.4). Genes: ispH (FYJ91_13205, A0A5D9C3Q1)
  isopentenyl diphosphate + 2 oxidized [2Fe-2S]-[ferredoxin] + H2O = (2E)-4-hydroxy-3-methylbut-2-enyl diphosphate + 2 reduced [2Fe-2S]-[ferredoxin] + 2 H(+) [RHEA:24488]
  dimethylallyl diphosphate + 2 oxidized [2Fe-2S]-[ferredoxin] + H2O = (2E)-4-hydroxy-3-methylbut-2-enyl diphosphate + 2 reduced [2Fe-2S]-[ferredoxin] + 2 H(+) [RHEA:24825]
Step 1 of 1: 4-hydroxy-3-methylbut-2-enyl diphosphate reductase (EC 1.17.7.4). Genes: ispH (FYJ91_06775, A0A5D9C859)
  dimethylallyl diphosphate + 2 oxidized [2Fe-2S]-[ferredoxin] + H2O = (2E)-4-hydroxy-3-methylbut-2-enyl diphosphate + 2 reduced [2Fe-2S]-[ferredoxin] + 2 H(+) [RHEA:24825]
  isopentenyl diphosphate + 2 oxidized [2Fe-2S]-[ferredoxin] + H2O = (2E)-4-hydroxy-3-methylbut-2-enyl diphosphate + 2 reduced [2Fe-2S]-[ferredoxin] + 2 H(+) [RHEA:24488]
